Phosphatidylethanolamine biosynthesis in Photobacterium chitinilyticum

Class: Phospholipid metabolism. Proteins placed by automatic annotation (unreviewed entries).

Sub-pathway: phosphatidylethanolamine from CDP-diacylglycerol
Step 2 of 2: phosphatidylserine decarboxylase (EC 4.1.1.65). Genes: psd (EDI28_19905, A0A444JKU2)
  a 1,2-diacyl-sn-glycero-3-phospho-L-serine + H(+) = a 1,2-diacyl-sn-glycero-3-phosphoethanolamine + CO2 [RHEA:20828]
